Transport, extracellular in Tepidimonas taiwanensis VT154 175
Subsystem of EMBL GEMs Tepidimonas taiwanensis VT154 175, a genome-scale metabolic model of Tepidimonas taiwanensis VT154 175. It holds 14 reactions and 11 genes.
The model file names no subsystems; reactions are grouped by the subsystem or pathway that their identifiers have in BiGG, VMH, KEGG or MetaCyc, so a group may be only a fragment of its pathway.

1. Acetaldehyde reversible transport
   Acetaldehyde [extracellular space] <-> Acetaldehyde [cytosol]
   Genes: none (spontaneous)

2. L alanine reversible transport via proton symport
   L-Alanine [extracellular space] + H+ [extracellular space] <-> L-Alanine [cytosol] + H+ [cytosol]
   Genes: WP_043700213.1

3. Benzoate transport (diffusion)
   Benzoate [extracellular space] <-> Benzoate [cytosol]
   Genes: none (spontaneous)

4. Lysine/Cadaverine antiporter
   1,5-Diaminopentane [cytosol] + H+ [extracellular space] + L-Lysine [extracellular space] -> H+ [cytosol] + L-Lysine [cytosol] + 1,5-Diaminopentane [extracellular space]

5. CO2 transporter via diffusion
   CO2 [extracellular space] <-> CO2 [cytosol]
   Genes: none (spontaneous)

6. H2O transport via diffusion
   H2O [extracellular space] <-> H2O [cytosol]
   Genes: none (spontaneous)

7. H2St
   Hydrogen sulfide [extracellular space] <-> Hydrogen sulfide [cytosol]
   Genes: none (spontaneous)

8. Potassium reversible transport  via proton symport
   H+ [extracellular space] + Potassium [extracellular space] -> H+ [cytosol] + Potassium [cytosol]
   Genes: WP_052231524.1

9. Sodium proton antiporter  HNA is 11
   Sodium [cytosol] + H+ [extracellular space] -> H+ [cytosol] + Sodium [extracellular space]
   Genes: WP_043699473.1 or WP_043699479.1 or WP_043699485.1 or WP_043699489.1 or WP_052231439.1 or WP_052231441.1

10. Ammonia reversible transport
   Ammonium [extracellular space] <-> Ammonium [cytosol]
   Genes: WP_043702792.1 (can also be spontaneous)

11. O2 transport  diffusion
   O2 [extracellular space] <-> O2 [cytosol]
   Genes: none (spontaneous)

12. Phosphate reversible transport via symport
   H+ [extracellular space] + Phosphate [extracellular space] <-> H+ [cytosol] + Phosphate [cytosol]
   Genes: WP_043699121.1

13. Na+/Proline-L symporter
   Sodium [extracellular space] + L-Proline [extracellular space] -> Sodium [cytosol] + L-Proline [cytosol]
   Genes: WP_043699022.1

14. Spermidine transport out via proton antiport
   Spermidine [cytosol] + H+ [extracellular space] -> H+ [cytosol] + Spermidine [extracellular space]

Genes: WP_043700213.1, WP_052231524.1, WP_043699473.1, WP_043699479.1, WP_043699485.1, WP_043699489.1, WP_052231439.1, WP_052231441.1, WP_043702792.1, WP_043699121.1, WP_043699022.1